linoleate biosynthesis I (plants)

Organism: Sorghum bicolor
Source: SorghumBicolorCyc table of 20230103 (computationally predicted pathway/genome database)

Reactions in order:
1. oleoyl-CoA + a glycerolipid <=> a [glycerolipid]-oleate + coenzyme A (EC 2.3.1.23; RXN-9670)
   no enzyme is linked to this step in the database
2. a [glycerolipid]-oleate + 2 reduced ferredoxin [iron-sulfur] cluster + dioxygen + 2 H+ => a [glycerolipid]-linoleate + 2 oxidized ferredoxin [iron-sulfur] cluster + 2 H2O (EC 1.14.19.23; RXN-16036)
   enzyme: oleoyl-lipid 12-desaturase, encoded by Sobic.007G140800
3. a [glycerolipid]-oleate + 2 ferrocytochrome b5 + dioxygen + 2 H+ => a [glycerolipid]-linoleate + 2 ferricytochrome b5 + 2 H2O (EC 1.14.19.22; RXN-9669)
   no enzyme is linked to this step in the database
   follows step 1
4. a [glycerolipid]-linoleate + coenzyme A => linoleoyl-CoA + a glycerolipid (EC 2.3.1.23; RXN-16045)
   no enzyme is linked to this step in the database
   follows step 2

Genes (1): Sobic.007G140800

Identifier: PWY-5995
Pathway class: Linoleate Biosynthesis
Linked pathways: oleoyl-CoA -> oleate biosynthesis I (plants); a [glycerolipid]-linoleate -> α-linolenate biosynthesis I (plants and red algae)
Evidence in the reference record: curator inference

Summary (from the reference record of this pathway):
Linoleate (18:2) is a polyunsaturated fatty acid that is abundant in many vegetable oils, especially safflower and sunflower oils. It is an essential dietary requirement for all mammals that lack the delta12 desaturase that produces it. Linolenate (18:3), a further desaturated form from linoleate is the precursor of plant hormone jasmonic acids. Linoleate is derived from oleate (18:1). The second double bound was inserted after oleate is attached to lipids (see glycolipid desaturation, phospholipid desaturation). As depicted here, free oleate after released from oleoyl-[acp], is activated as oleoyl-CoA. Oleoyl-CoA is then incorporated into lipids and is further desaturated to linoleoyl groups.
